Cell cycle organisation > cytokinesis > preprophase microtubule organization > TON1-TRM-PP2A (TTP) preprophase band formation complex > scaffolding component PP2A-phosphatase
Fragaria vesca, MapMan bin assignment (PLAZA 5.0)

Identifier: 13.4.1.2.4
Parent bin: Cell cycle organisation > cytokinesis > preprophase microtubule organization > TON1-TRM-PP2A (TTP) preprophase band formation complex

Genes assigned to this bin (2):
- FvH4_4g27700
- FvH4_5g12331
